Drug metabolism - cytochrome P450 - Chrysemys picta (western painted turtle)
KEGG pathway cpic00982
Organism: Chrysemys picta (western painted turtle) (Eukaryotes > Animals > Reptiles > Testudines)
Derived from the reference map by orthology, which does not show that the pathway is active here.
Class: Metabolism > Xenobiotics biodegradation and metabolism

Reactions
* Morphine (BAN) => Morphine-3-glucuronide. Morphine + UDP-glucuronate <=> Morphine-3-glucuronide + UDP (R08262, EC 2.4.1.17). Catalysed by glucuronosyltransferase: 101936446, 101946980, 112060180.
* Morphine (BAN) => Morphine-6-glucuronide. Morphine + UDP-glucuronate <=> Morphine-6-glucuronide + UDP (R08263, EC 2.4.1.17). Catalysed by glucuronosyltransferase: 101936446, 101946980, 112060180.
* Codeine (USP) => Codeine-6-glucuronide. UDP-glucuronate + Codeine <=> UDP + Codeine-6-glucuronide (R08261, EC 2.4.1.17). Catalysed by glucuronosyltransferase: 101936446, 101946980, 112060180.
* Tamoxifen (INN) => Tamoxifen N-oxide. Tamoxifen + Oxygen + NADPH + H+ <=> Tamoxifen N-oxide + NADP+ + H2O (R08266, EC 1.14.13.8). Catalysed by dimethylaniline monooxygenase (N-oxide forming) / hypotaurine monooxygenase: 101940259, 101940523, 101940796, 101942967, 101943609, 101947136, 101948084, 101952401.
* Aldophosphamide => 4-Glutathionyl cyclophosphamide. Aldophosphamide + Glutathione <=> 4-Glutathionyl cyclophosphamide + H2O (R08280, EC 2.5.1.18). Catalysed by glutathione S-transferase: MGST2 (101931251), 101932426, 101935058, MGST3 (101935201), 101935619, 101936878, 101936990, GSTO1 (101939294), 101939359, 101946100, 101946384, 101946657, 101947278, 101948189, MGST1 (101953871), 103305693; prostaglandin-H2 D-isomerase / glutathione transferase: HPGDS (101943956); glutathione S-transferase kappa 1: GSTK1 (101946179); glutathione S-transferase P: GSTP1 (101950002).
* Aldophosphamide => Alcophosphamide. Aldophosphamide + NADH + H+ <=> Alcophosphamide + NAD+ (R08281, EC 1.1.1.1). Catalysed by S-(hydroxymethyl)glutathione dehydrogenase / alcohol dehydrogenase: 101949414; alcohol dehydrogenase 1/7: 101948149, 101952436; alcohol dehydrogenase 4: 101948797.
* 2-Phenyl-1,3-propanediol monocarbamate => 3-Carbamoyl-2-phenylpropionaldehyde. 2-Phenyl-1,3-propanediol monocarbamate + NAD+ <=> 3-Carbamoyl-2-phenylpropionaldehyde + NADH + H+ (R08306, EC 1.1.1.1). Catalysed by S-(hydroxymethyl)glutathione dehydrogenase / alcohol dehydrogenase: 101949414; alcohol dehydrogenase 1/7: 101948149, 101952436; alcohol dehydrogenase 4: 101948797.
* 4-Hydroxy-5-phenyltetrahydro-1,3-oxazin-2-one => 5-Phenyl-1,3-oxazinane-2,4-dione. 4-Hydroxy-5-phenyltetrahydro-1,3-oxazin-2-one + NAD+ <=> 5-Phenyl-1,3-oxazinane-2,4-dione + NADH + H+ (R08310, EC 1.1.1.1). Catalysed by S-(hydroxymethyl)glutathione dehydrogenase / alcohol dehydrogenase: 101949414; alcohol dehydrogenase 1/7: 101948149, 101952436; alcohol dehydrogenase 4: 101948797.
* Didemethylcitalopram => Citalopram aldehyde. Didemethylcitalopram + H2O + Oxygen <=> Citalopram aldehyde + Ammonia + Hydrogen peroxide (R08348, EC 1.4.3.4). Catalysed by monoamine oxidase: 101932805, 101933084.
* Citalopram aldehyde => Citalopram propionic acid. Citalopram aldehyde + H2O + Oxygen <=> Citalopram propionic acid + Hydrogen peroxide (R08349, EC 1.2.3.1). Catalysed by aldehyde oxidase: 101949109, AOX1 (101949373).
* Demethylcitalopram => Citalopram aldehyde. Demethylcitalopram + Oxygen + H2O <=> Citalopram aldehyde + Methylamine + Hydrogen peroxide (R08347, EC 1.4.3.4). Catalysed by monoamine oxidase: 101932805, 101933084.
* Citalopram (USP/INN) => Citalopram aldehyde. Citalopram + Oxygen + H2O <=> Citalopram aldehyde + Dimethylamine + Hydrogen peroxide (R08346, EC 1.4.3.4). Catalysed by monoamine oxidase: 101932805, 101933084.
